Organism: Corynebacterium kalinowskii. Proteins placed by automatic annotation (unreviewed entries).

Member: coproporphyrinogen III oxidase (coproporphyrin-forming) (EC 1.3.3.15). Genes: hemY (CKALI_10470, A0A6B8VVK0)
  coproporphyrinogen III + 3 O2 = coproporphyrin III + 3 H2O2 [RHEA:43436]
Member: coproporphyrin ferrochelatase (EC 4.99.1.9). Genes: hemH (CKALI_05875, A0A6B8VKN5)
  Fe-coproporphyrin III + 2 H(+) = coproporphyrin III + Fe(2+) [RHEA:49572]

Pathway: protoheme biosynthesis (porphyrin-containing compound metabolism) in Corynebacterium kalinowskii.
